Organism: Mesoplasma entomophilum. Proteins placed by automatic annotation (unreviewed entries).

Member: tRNA (guanine(46)-N(7))-methyltransferase (EC 2.1.1.33). Genes: trmB (CS528_01160, A0A3S5XYY0)
  guanosine(46) in tRNA + S-adenosyl-L-methionine = N(7)-methylguanosine(46) in tRNA + S-adenosyl-L-homocysteine [RHEA:42708]

Pathway: N(7)-methylguanine-tRNA biosynthesis (trna modification) in Mesoplasma entomophilum.
